Iron-sulfur cluster biosynthesis in Cnuella takakiae

Class: Cofactor biosynthesis. Proteins placed by automatic annotation (unreviewed entries).

Member: cysteine desulfurase (EC 2.8.1.7). Genes: iscS (SAMN05444008_12120, A0A1M5I0Q6)
  (sulfur carrier)-H + L-cysteine = (sulfur carrier)-SH + L-alanine [RHEA:43892]
